# neviparine pharmacokinetics pathway

Organism: Rattus rattus
Source: Rat Genome Database Pathway Ontology annotations
Evidence codes: ISO sequence orthology

The pathway of processing - absorption, distribution, metabolism or elimination of neviparine, a reverse transcriptase inhibitor. Genetic variations can result in changes in the availability of the drug.

Genes annotated directly (2):
- Abcc10 (ATP binding cassette subfamily C member 10): ISO from SMPDB
- Aldh1a1 (aldehyde dehydrogenase 1 family member A1): ISO from SMPDB

Identifier: PW:0001425
Parent terms: is a neviparine drug pathway
